7-cyano-7-deazaguanine biosynthesis in Metapseudomonas resinovorans NBRC 106553

Class: Purine metabolism. Proteins placed by automatic annotation (unreviewed entries).

Member: 6-carboxytetrahydropterin synthase (EC 4.1.2.50). Genes: queD (PCA10_36130, S6AKX5)
  7,8-dihydroneopterin 3'-triphosphate + H2O = 6-carboxy-5,6,7,8-tetrahydropterin + triphosphate + acetaldehyde + 2 H(+) [RHEA:27966]
Member: 7-carboxy-7-deazaguanine synthase (EC 4.3.99.3). Genes: queE (PCA10_44170, S6BLM4)
  6-carboxy-5,6,7,8-tetrahydropterin + H(+) = 7-carboxy-7-carbaguanine + NH4(+) [RHEA:27974]
Member: 7-cyano-7-deazaguanine synthase (EC 6.3.4.20). Genes: queC (PCA10_44160, S6AV98)
  7-carboxy-7-carbaguanine + NH4(+) + 2 ATP = 7-cyano-7-carbaguanine + 2 AMP + 2 diphosphate + 2 H(+) [RHEA:27982]
